A KEGG organism pathway
Organism: Gimesia benthica (Prokaryotes > Bacteria > Planctomycetota > Gimesia)
Genes are placed on KEGG's reference pathway by orthology. The organism may not use every step.

Reaction sequence 1 (genes listed for only part of it):
1. Hydroxyproline <=> cis-4-Hydroxy-D-proline (R03296, EC 5.1.1.8). Catalysed by 4-hydroxyproline epimerase: F1728_30300.
2. cis-4-Hydroxy-D-proline => 1-Pyrroline-4-hydroxy-2-carboxylate. Reaction R11428. No gene is listed for this step.
3. 1-Pyrroline-4-hydroxy-2-carboxylate => 2,5-Dioxopentanoate. 1-Pyrroline-4-hydroxy-2-carboxylate + H2O <=> 2,5-Dioxopentanoate + Ammonia (R02280, EC 3.5.4.22). Catalysed by 1-pyrroline-4-hydroxy-2-carboxylate deaminase: F1728_30305.
4. 2,5-Dioxopentanoate => 2-Oxoglutarate. 2,5-Dioxopentanoate + NADP+ + H2O <=> 2-Oxoglutarate + NADPH + H+ (R00264, EC 1.2.1.26). Catalysed by 2,5-dioxopentanoate dehydrogenase: F1728_29390.

Further reactions:
  D-Alanine => D-Alanyl-D-alanine. ATP + 2 D-Alanine <=> ADP + Orthophosphate + D-Alanyl-D-alanine (R01150, EC 6.3.2.4). Catalysed by D-alanine-D-alanine ligase: F1728_13295.
  D-Glutamine => D-Glutamate. D-Glutamine + H2O <=> D-Glutamate + Ammonia (R01579, EC 3.5.1.2). Catalysed by phosphoribosylformylglycinamidine synthase subunit PurQ / glutaminase: F1728_27910.
  D-Glutamate => 5-Oxo-D-proline. D-Glutamate <=> 5-Oxo-D-proline + H2O (R01583, EC 4.2.1.48). Catalysed by D-glutamate cyclase: F1728_09980.
  D-Glutamate => UDP-N-acetylmuramoyl-L-alanyl-D-glutamate. ATP + UDP-N-acetylmuramoyl-L-alanine + D-Glutamate <=> ADP + Orthophosphate + UDP-N-acetylmuramoyl-L-alanyl-D-glutamate (R02783, EC 6.3.2.9). Catalysed by UDP-N-acetylmuramoylalanine--D-glutamate ligase: murD (F1728_30740).
  D-Glutamate => N-Acetyl-D-glutamate. D-Glutamate + Acetyl-CoA <=> N-Acetyl-D-glutamate + CoA (R13096, EC 2.3.1.-). Catalysed by D-glutamate N-acetyltransferase: F1728_05200.
  N-Acetyl-D-glutamate <=> N-Acetyl-L-glutamate (R13097, EC 5.1.1.25). Catalysed by L-Ala-D/L-Glu epimerase / N-acetyl-D-glutamate racemase: F1728_30395, F1728_05195, F1728_03480.
  D-Phenylalanine => Phenylpyruvate. D-Phenylalanine + H2O + Quinone <=> Phenylpyruvate + Ammonia + Hydroquinone (R01374, EC 1.4.5.1). Catalysed by D-amino-acid dehydrogenase: F1728_30295.
  LL-2,6-Diaminoheptanedioate <=> meso-2,6-Diaminoheptanedioate (R02735, EC 5.1.1.7). Catalysed by diaminopimelate epimerase: F1728_16330.
  meso-2,6-Diaminoheptanedioate => L-Lysine. meso-2,6-Diaminoheptanedioate <=> L-Lysine + CO2 (R00451, EC 4.1.1.20). Catalysed by diaminopimelate decarboxylase: lysA (F1728_03090).

This pathway is D-Amino acid metabolism - Gimesia benthica.
KEGG pathway gim00470
Class: Metabolism > Metabolism of other amino acids
